MapMan bin: 5 > 1 > 9 > 4 > 3
Species: Solanum tuberosum
Database: MapMan bin assignment (Mercator4 v7, UniTato)
Identifier: 5.1.9.4.3
Parent bin: Lipid metabolism > fatty acid metabolism > fatty acid degradation > auxiliary degradation activities

Genes assigned to this bin (1):
- Soltu.DM.07G028610
